Organism: Gillisia limnaea DSM 15749. Proteins placed by automatic annotation (unreviewed entries).

Member: D-alanine--D-alanine ligase (EC 6.3.2.4). Genes: ddl (Gilli_2828, H2BZN2)
  2 D-alanine + ATP = D-alanyl-D-alanine + ADP + phosphate + H(+) [RHEA:11224]
Member: UDP-N-acetylmuramate dehydrogenase (EC 1.3.1.98). Genes: murB (Gilli_2810, H2BZL4)
  UDP-N-acetyl-alpha-D-muramate + NADP(+) = UDP-N-acetyl-3-O-(1-carboxyvinyl)-alpha-D-glucosamine + NADPH + H(+) [RHEA:12248]
Member: glutamate racemase (EC 5.1.1.3). Genes: murI (Gilli_2720, H2BYY9)
  L-glutamate = D-glutamate [RHEA:12813]
Member: UDP-N-acetylmuramoyl-L-alanine--D-glutamate ligase (EC 6.3.2.9). Genes: murD (Gilli_1515, H2BY70)
  UDP-N-acetyl-alpha-D-muramoyl-L-alanine + D-glutamate + ATP = UDP-N-acetyl-alpha-D-muramoyl-L-alanyl-D-glutamate + ADP + phosphate + H(+) [RHEA:16429]
Member: UDP-N-acetylglucosamine 1-carboxyvinyltransferase (EC 2.5.1.7). Genes: murA (Gilli_3548, H2BWX2)
  phosphoenolpyruvate + UDP-N-acetyl-alpha-D-glucosamine = UDP-N-acetyl-3-O-(1-carboxyvinyl)-alpha-D-glucosamine + phosphate [RHEA:18681]
Member: UDP-N-acetylmuramate--L-alanine ligase (EC 6.3.2.8). Genes: murC (Gilli_1512, H2BY67)
  UDP-N-acetyl-alpha-D-muramate + L-alanine + ATP = UDP-N-acetyl-alpha-D-muramoyl-L-alanine + ADP + phosphate + H(+) [RHEA:23372]
Member: UDP-N-acetylmuramoyl-L-alanyl-D-glutamate--2,6-diaminopimelate ligase (EC 6.3.2.13). Genes: murE (Gilli_1517, H2BY72)
  UDP-N-acetyl-alpha-D-muramoyl-L-alanyl-D-glutamate + meso-2,6-diaminopimelate + ATP = UDP-N-acetyl-alpha-D-muramoyl-L-alanyl-gamma-D-glutamyl-meso-2,6-diaminopimelate + ADP + phosphate + H(+) [RHEA:23676]
Member: peptidoglycan glycosyltransferase (EC 2.4.99.28). Genes: mtgA (Gilli_2043, H2BW52)
  [GlcNAc-(1->4)-Mur2Ac(oyl-L-Ala-gamma-D-Glu-L-Lys-D-Ala-D-Ala)](n)-di-trans,octa-cis-undecaprenyl diphosphate + beta-D-GlcNAc-(1->4)-Mur2Ac(oyl-L-Ala-gamma-D-Glu-L-Lys-D-Ala-D-Ala)-di-trans,octa-cis-undecaprenyl diphosphate = [GlcNAc-(1->4)-Mur2Ac(oyl-L-Ala-gamma-D-Glu-L-Lys-D-Ala-D-Ala)](n+1)-di-trans,octa-cis-undecaprenyl diphosphate + di-trans,octa-cis-undecaprenyl diphosphate + H(+) [RHEA:23708]
Member: UDP-N-acetylmuramoyl-tripeptide--D-alanyl-D-alanine ligase (EC 6.3.2.10). Genes: murF (Gilli_1639, H2BYY4)
  D-alanyl-D-alanine + UDP-N-acetyl-alpha-D-muramoyl-L-alanyl-gamma-D-glutamyl-meso-2,6-diaminopimelate + ATP = UDP-N-acetyl-alpha-D-muramoyl-L-alanyl-gamma-D-glutamyl-meso-2,6-diaminopimeloyl-D-alanyl-D-alanine + ADP + phosphate + H(+) [RHEA:28374]
Member: phospho-N-acetylmuramoyl-pentapeptide-transferase (EC 2.7.8.13). Genes: mraY (Gilli_1516, H2BY71)
  UDP-N-acetyl-alpha-D-muramoyl-L-alanyl-gamma-D-glutamyl-meso-2,6-diaminopimeloyl-D-alanyl-D-alanine + di-trans,octa-cis-undecaprenyl phosphate = di-trans,octa-cis-undecaprenyl diphospho-N-acetyl-alpha-D-muramoyl-L-alanyl-D-glutamyl-meso-2,6-diaminopimeloyl-D-alanyl-D-alanine + UMP [RHEA:28386]
Member: undecaprenyldiphospho-muramoylpentapeptide beta-N-acetylglucosaminyltransferase (EC 2.4.1.227). Genes: murG (Gilli_1513, H2BY68)
  di-trans,octa-cis-undecaprenyl diphospho-N-acetyl-alpha-D-muramoyl-L-alanyl-D-glutamyl-meso-2,6-diaminopimeloyl-D-alanyl-D-alanine + UDP-N-acetyl-alpha-D-glucosamine = di-trans,octa-cis-undecaprenyl diphospho-[N-acetyl-alpha-D-glucosaminyl-(1->4)]-N-acetyl-alpha-D-muramoyl-L-alanyl-D-glutamyl-meso-2,6-diaminopimeloyl-D-alanyl-D-alanine + UDP + H(+) [RHEA:31227]
Other members. Genes: Gilli_3228 (H2BUF7), Gilli_1301 (H2BX15)

Pathway: peptidoglycan biosynthesis (cell wall biogenesis) in Gillisia limnaea DSM 15749.
